Type II secretion/Type IV pili in Catenibacterium mitsuokai DSM 15897

Genome GCF_025148785.1 (Erysipelotrichia); 3 of 27 orthologous groups present.

- GspE, Type II secretion system/type IV pilus assembly ATPase GspE/PulE/PilB (COG2804): NQ499_RS07390 (WP_006506675.1, 329 aa)
- GspF, Type II secretion system/type IV pilus membrane platform protein GspF/PulF/PilC (COG1459): NQ499_RS07385 (WP_006506674.1, 332 aa)
- GspO, Type II secretion system/type IV prepilin peptidase GspO/PulO/PilD (COG1989): NQ499_RS04610 (WP_040389844.1, 227 aa)
Not found in this genome: EpsS (COG6003), FimT (COG4970), GspC (COG3031), GspD (COG1450), GspL (COG4972), GspM (COG3166), GspN (COG6001), GspO (COG2165), GspS (COG6002), ComE (COG4796), PulJ (COG4795), PilO (COG3167), FimV (COG3170), PilA (COG4969), PilE (COG4968), PilF (COG3063), PilJ (COG6004), PilT (COG2805), PilV (COG4967), PilW (COG4966), PilX (COG4726), PilY1 (COG3419), PilX2 (COG6006), PilY2 (COG6005)
